Gut microbiome atlas model msp_1948: Fatty acid elongation
Organism: Faecalicatena orotica (metagenomic species pangenome msp_1948)
7 reactions.
The model file names no subsystems; reactions are grouped by the subsystem or pathway that their identifiers have in BiGG, VMH, KEGG or MetaCyc, so a group may be only a fragment of its pathway.

- CoA + 3-Oxohexanoyl-CoA -> Acetyl-CoA + Butyryl-CoA in the cytosol. Acetyl-CoA:acetyl-CoA C-acetyltransferase (EC 2.3.1.9, 2.3.1.16), no gene assigned.
- NAD + (S)-3-Hydroxyhexadecanoyl-CoA <-> NADH + H+ + 3-Oxopalmitoyl-CoA in the cytosol. (S)-3-Hydroxyhexadecanoyl-CoA:NAD+ oxidoreductase (EC 1.1.1.35, 1.1.1.211), no gene assigned.
- NAD + (S)-3-Hydroxydodecanoyl-CoA <-> NADH + H+ + 3-Oxododecanoyl-CoA in the cytosol. (S)-3-Hydroxydodecanoyl-CoA:NAD+ oxidoreductase (EC 1.1.1.35, 1.1.1.211), no gene assigned.
- NADH + H+ + 3-Oxodecanoyl-CoA -> NAD + (S)-Hydroxydecanoyl-CoA in the cytosol. (S)-Hydroxydecanoyl-CoA:NAD+ oxidoreductase (EC 1.1.1.35, 1.1.1.211), no gene assigned.
- NADH + H+ + 3-Oxooctanoyl-CoA -> NAD + (S)-Hydroxyoctanoyl-CoA in the cytosol. (S)-Hydroxyoctanoyl-CoA:NAD+ oxidoreductase (EC 1.1.1.35, 1.1.1.211), no gene assigned.
- NADH + H+ + 3-Oxohexanoyl-CoA -> NAD + (S)-Hydroxyhexanoyl-CoA in the cytosol. (S)-Hydroxyhexanoyl-CoA:NAD+ oxidoreductase (EC 1.1.1.35, 1.1.1.211), no gene assigned.
- NAD + (S)-3-Hydroxytetradecanoyl-CoA <-> NADH + H+ + 3-Oxotetradecanoyl-CoA in the cytosol. (S)-3-Hydroxytetradecanoyl-CoA:NAD+ oxidoreductase (EC 1.1.1.35, 1.1.1.211), no gene assigned.